L-phenylalanine biosynthesis in Mastigocoleus testarum BC008

Class: Amino-acid biosynthesis. Proteins placed by automatic annotation (unreviewed entries).

Sub-pathway: phenylpyruvate from prephenate
Step 1 of 1: prephenate dehydratase (EC 4.2.1.51). Genes: pheA (BC008_10155, A0A0V7ZDB1)
  prephenate + H(+) = 3-phenylpyruvate + CO2 + H2O [RHEA:21648]
